2-deoxy-D-ribose 1-phosphate degradation in Crinalium epipsammum PCC 9333

Class: Carbohydrate degradation. Proteins placed by automatic annotation (unreviewed entries).

Sub-pathway: D-glyceraldehyde 3-phosphate and acetaldehyde from 2-deoxy-alpha-D-ribose 1-phosphate
Step 2 of 2: deoxyribose-phosphate aldolase (EC 4.1.2.4). Genes: deoC (Cri9333_2279, K9VYE3)
  2-deoxy-D-ribose 5-phosphate = D-glyceraldehyde 3-phosphate + acetaldehyde [RHEA:12821]
